A KEGG organism pathway
Organism: Cylindrospermum stagnale (Prokaryotes > Bacteria > Cyanobacteriota > Cylindrospermum)
Genes are placed on KEGG's reference pathway by orthology. The organism may not use every step.

Reactions
  Chloroacetaldehyde => Chloroacetic acid. Chloroacetaldehyde + NAD+ + H2O <=> Chloroacetic acid + NADH + H+ (R05286, EC 1.2.1.3). Catalysed by aldehyde dehydrogenase (NAD+): Cylst_0242, Cylst_5773.
  trans-3-Chloro-2-propene-1-ol => trans-3-Chloroallyl aldehyde. trans-3-Chloro-2-propene-1-ol + NAD+ <=> trans-3-Chloroallyl aldehyde + NADH + H+ (R05233, EC 1.1.1.1). Catalysed by S-(hydroxymethyl)glutathione dehydrogenase / alcohol dehydrogenase: Cylst_3376; alcohol dehydrogenase, propanol-preferring: Cylst_3339.
  trans-3-Chloroallyl aldehyde => trans-3-Chloroacrylic acid. trans-3-Chloroallyl aldehyde + H2O <=> trans-3-Chloroacrylic acid + 2 H+ (R05237, EC 1.2.1.3). Catalysed by aldehyde dehydrogenase (NAD+): Cylst_0242, Cylst_5773.
  cis-3-Chloro-2-propene-1-ol => cis-3-Chloroallyl aldehyde. cis-3-Chloro-2-propene-1-ol + NAD+ <=> cis-3-Chloroallyl aldehyde + NADH + H+ (R05234, EC 1.1.1.1). Catalysed by S-(hydroxymethyl)glutathione dehydrogenase / alcohol dehydrogenase: Cylst_3376; alcohol dehydrogenase, propanol-preferring: Cylst_3339.
  cis-3-Chloroallyl aldehyde => cis-3-Chloroacrylic acid. cis-3-Chloroallyl aldehyde + H2O <=> cis-3-Chloroacrylic acid + 2 H+ (R05238, EC 1.2.1.3). Catalysed by aldehyde dehydrogenase (NAD+): Cylst_0242, Cylst_5773.
  Acetylene => Ethylene. Acetylene + Reduced ferredoxin + 2 H+ + ATP + H2O <=> Ethylene + Oxidized ferredoxin + ADP + Orthophosphate (R05496, EC 1.18.6.1). Catalysed by nitrogenase iron protein NifH: Cylst_0028, Cylst_0568, Cylst_5408; nitrogenase molybdenum-iron protein beta chain: Cylst_5433.

The pathway described above: Chloroalkane and chloroalkene degradation - Cylindrospermum stagnale
KEGG pathway csg00625
Class: Metabolism > Xenobiotics biodegradation and metabolism
